CMP-3-deoxy-D-manno-octulosonate biosynthesis in Chroococcidiopsis thermalis PCC 7203

Class: Nucleotide-sugar biosynthesis. Proteins placed by automatic annotation (unreviewed entries).

Sub-pathway: CMP-3-deoxy-D-manno-octulosonate from 3-deoxy-D-manno-octulosonate and CTP
Step 1 of 1: 3-deoxy-manno-octulosonate cytidylyltransferase (EC 2.7.7.38). Genes: kdsB (Chro_0720, K9TVT9), kdsB (Chro_2477, K9TZF6)
  3-deoxy-alpha-D-manno-oct-2-ulosonate + CTP = CMP-3-deoxy-beta-D-manno-octulosonate + diphosphate [RHEA:23448]
